# Ribosome biogenesis in eukaryotes - Dermatobacter hominis
KEGG pathway dhi03008
Organism: Dermatobacter hominis (Prokaryotes > Bacteria > Actinomycetota > Dermatobacter)
The steps and any description are KEGG's general ones. This genome's genes are matched to them by orthology.
Only part of this genome's gene assignments is listed here.
Class: Genetic Information Processing > Translation

Ribosomes are the cellular factories responsible for making proteins. In eukaryotes, ribosome biogenesis involves the production and correct assembly of four rRNAs and about 80 ribosomal proteins. It requires hundreds of factors not present in the mature particle. In the absence of these proteins, ribosome biogenesis is stalled and cell growth is terminated even under optimal growth conditions. The primary pre-rRNA transcript is assembled into the 90S pre-ribosome, which contains both 40S and 60S assembly factors. Within this complex, the pre-rRNA is cleaved. pre-60S ribosomes are subjected to several sequential processing steps in the nucleoplasm involving numerous assembly intermediates before it is exported to the cytoplasm and matured into the 60S ribosomal subunit. The pre-40S ribosome is matured to the small ribosomal subunit in the cytoplasm by cleavage.

## Genes
  rnc (LH044_04995): ribonuclease III [K03685; EC 3.1.26.3]
  orn (LH044_11930): oligoribonuclease [K13288; EC 3.1.-.-]
